Cell cycle organisation > mitosis and meiosis > sister chromatid separation > cohesin loading > SCC2-SCC4 adherin complex > adherin (SCC2)
Chenopodium quinoa, MapMan bin assignment (PLAZA 5.0)

Identifier: 13.3.4.2.1.1
Parent bin: Cell cycle organisation > mitosis and meiosis > sister chromatid separation > cohesin loading > SCC2-SCC4 adherin complex

Genes assigned to this bin (2):
- LOC110735090 (sister chromatid cohesion protein SCC2-like)
- AUR62042423
